Lelliottia_amnigena_S22_bc22__testmultiplegenomes_RAST_fbamodel_SEED_model (TheMEMOLab/SalmonMicrobialGenomeAtlas_SMGA): Pentose and glucuronate interconversions
Organism: Lelliottia amnigena
19 reactions and 24 genes.
The model file names no subsystems; reactions are grouped by the subsystem or pathway that their identifiers have in BiGG, VMH, KEGG or MetaCyc, so a group may be only a fragment of its pathway.

1. ATP:D-ribulose 5-phosphotransferase (rxn01114_c0), EC 2.7.1.16, 2.7.1.47
   ATP + D-Ribulose → ADP + H+ + D-Ribulose5-phosphate  (cytosol_0)
   Genes: Lelliottia_amnigena_S22_bc22__testmultiplegenomes.RAST.CDS.1642

2. 5-Dehydro-4-deoxy-D-glucuronate ketol-isomerase (rxn03043_c0), EC 5.3.1.17
   5-Dehydro-4-deoxy-D-glucuronate ⇌ 2,5-Diketo-3-deoxy-D-gluconate  (cytosol_0)
   Genes: Lelliottia_amnigena_S22_bc22__testmultiplegenomes.RAST.CDS.3329

3. 2-Dehydro-3-deoxy-D-gluconate:NAD+ 5-oxidoreductase (rxn01124_c0), EC 1.1.1.125, 1.1.1.127
   NAD + 2-keto-3-deoxygluconate ⇌ NADH + H+ + 2,5-Diketo-3-deoxy-D-gluconate  (cytosol_0)
   Genes: Lelliottia_amnigena_S22_bc22__testmultiplegenomes.RAST.CDS.499 or Lelliottia_amnigena_S22_bc22__testmultiplegenomes.RAST.CDS.3330

4. L Arabinose aldose ketose isomerase (rxn01292_c0), EC 5.3.1.4
   L-Arabinose ⇌ L-Ribulose  (cytosol_0)
   Genes: Lelliottia_amnigena_S22_bc22__testmultiplegenomes.RAST.CDS.1644 or Lelliottia_amnigena_S22_bc22__testmultiplegenomes.RAST.CDS.1643

5. ATP:L-ribulose 5-phosphotransferase (rxn01763_c0), EC 2.7.1.16
   ATP + L-Ribulose → ADP + H+ + L-ribulose-5-phosphate  (cytosol_0)
   Genes: Lelliottia_amnigena_S22_bc22__testmultiplegenomes.RAST.CDS.1642

6. L-ribulose-5-phosphate 4-epimerase (rxn04082_c0), EC 5.1.3.4
   L-ribulose-5-phosphate ⇌ D-Xylulose5-phosphate  (cytosol_0)
   Genes: Lelliottia_amnigena_S22_bc22__testmultiplegenomes.RAST.CDS.1645 or Lelliottia_amnigena_S22_bc22__testmultiplegenomes.RAST.CDS.1646

7. D xylose aldose ketose isomerase (rxn01044_c0), EC 5.3.1.5
   Xylose ⇌ D-Lyxulose  (cytosol_0)
   Genes: Lelliottia_amnigena_S22_bc22__testmultiplegenomes.RAST.CDS.2164

8. ATP:D-xylulose 5-phosphotransferase (rxn01199_c0), EC 2.7.1.17
   ATP + D-Lyxulose → ADP + H+ + D-Xylulose5-phosphate  (cytosol_0)
   Genes: Lelliottia_amnigena_S22_bc22__testmultiplegenomes.RAST.CDS.2162 or Lelliottia_amnigena_S22_bc22__testmultiplegenomes.RAST.CDS.2163

9. UTP:alpha-D-glucose-1-phosphate uridylyltransferase (rxn00213_c0), EC 2.7.7.9
   UTP + Glucose-1-phosphate → PPi + UDP-glucose  (cytosol_0)
   Genes: Lelliottia_amnigena_S22_bc22__testmultiplegenomes.RAST.CDS.4532 or Lelliottia_amnigena_S22_bc22__testmultiplegenomes.RAST.CDS.4533 or Lelliottia_amnigena_S22_bc22__testmultiplegenomes.RAST.CDS.4099

10. UDP glucose NAD plus 6 oxidoreductase (rxn00211_c0), EC 1.1.1.22
   H2O + 2 NAD + UDP-glucose ⇌ 2 NADH + 3 H+ + UDPglucuronate  (cytosol_0)
   Genes: Lelliottia_amnigena_S22_bc22__testmultiplegenomes.RAST.CDS.4109 or Lelliottia_amnigena_S22_bc22__testmultiplegenomes.RAST.CDS.4110

11. D Galacturonate aldose ketose isomerase (rxn01457_c0), EC 5.3.1.12
   D-Galacturonate ⇌ D-Tagaturonate  (cytosol_0)
   Genes: Lelliottia_amnigena_S22_bc22__testmultiplegenomes.RAST.CDS.3054

12. D-Altronate:NAD+ 3-oxidoreductase (rxn01857_c0), EC 1.1.1.58
   NAD + D-Altronate ⇌ NADH + H+ + D-Tagaturonate  (cytosol_0)
   Genes: Lelliottia_amnigena_S22_bc22__testmultiplegenomes.RAST.CDS.30 or Lelliottia_amnigena_S22_bc22__testmultiplegenomes.RAST.CDS.30

13. D-Galacturonate aldose-ketose-isomerase (rxn15293_c0), EC 5.3.1.12
   galacturonate ⇌ D-Tagaturonate  (cytosol_0)
   Genes: Lelliottia_amnigena_S22_bc22__testmultiplegenomes.RAST.CDS.3054

14. ATP L xylulose 1 phosphotransferase (rxn01390_c0), EC 2.7.1.5
   ATP + L-Lyxulose → ADP + H+ + L-Xylulose 1-phosphate  (cytosol_0)
   Genes: Lelliottia_amnigena_S22_bc22__testmultiplegenomes.RAST.CDS.2462

15. D altronate hydro lyase 2 dehydro 3 deoxy D gluconate forming (rxn01122_c0), EC 4.2.1.7
   D-Altronate → H2O + 2-keto-3-deoxygluconate  (cytosol_0)
   Genes: Lelliottia_amnigena_S22_bc22__testmultiplegenomes.RAST.CDS.3055

16. D-Mannonate:NAD+ 5-oxidoreductase (rxn01775_c0), EC 1.1.1.57
   NAD + D-Mannonate ⇌ NADH + H+ + D-Fructuronate  (cytosol_0)
   Genes: Lelliottia_amnigena_S22_bc22__testmultiplegenomes.RAST.CDS.136

17. D glucuronate aldose ketose isomerase (rxn01080_c0), EC 5.3.1.12
   Glucuronate ⇌ D-Fructuronate  (cytosol_0)
   Genes: Lelliottia_amnigena_S22_bc22__testmultiplegenomes.RAST.CDS.3054

18. D-mannonate hydro-lyase (rxn03885_c0), EC 4.2.1.8
   D-Mannonate → H2O + 2-keto-3-deoxygluconate  (cytosol_0)
   Genes: Lelliottia_amnigena_S22_bc22__testmultiplegenomes.RAST.CDS.3958 or Lelliottia_amnigena_S22_bc22__testmultiplegenomes.RAST.CDS.141

19. L lyxose aldose ketose isomerase (rxn01394_c0), EC 5.3.1.-
   L-Lyxulose ⇌ L-Lyxose  (cytosol_0)
   Genes: Lelliottia_amnigena_S22_bc22__testmultiplegenomes.RAST.CDS.2461

Genes: Lelliottia_amnigena_S22_bc22__testmultiplegenomes.RAST.CDS.4109, Lelliottia_amnigena_S22_bc22__testmultiplegenomes.RAST.CDS.4110, Lelliottia_amnigena_S22_bc22__testmultiplegenomes.RAST.CDS.2162, Lelliottia_amnigena_S22_bc22__testmultiplegenomes.RAST.CDS.2163, Lelliottia_amnigena_S22_bc22__testmultiplegenomes.RAST.CDS.1645, Lelliottia_amnigena_S22_bc22__testmultiplegenomes.RAST.CDS.1646, Lelliottia_amnigena_S22_bc22__testmultiplegenomes.RAST.CDS.1642, Lelliottia_amnigena_S22_bc22__testmultiplegenomes.RAST.CDS.3329, Lelliottia_amnigena_S22_bc22__testmultiplegenomes.RAST.CDS.1644, Lelliottia_amnigena_S22_bc22__testmultiplegenomes.RAST.CDS.1643, Lelliottia_amnigena_S22_bc22__testmultiplegenomes.RAST.CDS.2164, Lelliottia_amnigena_S22_bc22__testmultiplegenomes.RAST.CDS.4532, Lelliottia_amnigena_S22_bc22__testmultiplegenomes.RAST.CDS.4533, Lelliottia_amnigena_S22_bc22__testmultiplegenomes.RAST.CDS.4099, Lelliottia_amnigena_S22_bc22__testmultiplegenomes.RAST.CDS.499, Lelliottia_amnigena_S22_bc22__testmultiplegenomes.RAST.CDS.3330, Lelliottia_amnigena_S22_bc22__testmultiplegenomes.RAST.CDS.3054, Lelliottia_amnigena_S22_bc22__testmultiplegenomes.RAST.CDS.30, Lelliottia_amnigena_S22_bc22__testmultiplegenomes.RAST.CDS.2462, Lelliottia_amnigena_S22_bc22__testmultiplegenomes.RAST.CDS.3055, Lelliottia_amnigena_S22_bc22__testmultiplegenomes.RAST.CDS.136, Lelliottia_amnigena_S22_bc22__testmultiplegenomes.RAST.CDS.3958, Lelliottia_amnigena_S22_bc22__testmultiplegenomes.RAST.CDS.141, Lelliottia_amnigena_S22_bc22__testmultiplegenomes.RAST.CDS.2461